Organism: Spirodela polyrhiza
Source: MapMan bin assignment (MapMan store resource 545)

Genes assigned to this bin (1):
- spipo5g0040600

MapMan bin: Vesicle trafficking > endocytic trafficking > ESCRT-mediated sorting > ESCRT-III complex > regulatory component FYVE4
Identifier: 22.3.1.3.9
Parent bin: Vesicle trafficking > endocytic trafficking > ESCRT-mediated sorting > ESCRT-III complex
